A KEGG organism pathway
Organism: Shewanella halifaxensis (Prokaryotes > Bacteria > other Gammaproteobacteria > Shewanella)
Genes are placed on KEGG's reference pathway by orthology. The organism may not use every step.

[Reactions]
- trans-3-Chloro-2-propene-1-ol => trans-3-Chloroallyl aldehyde. trans-3-Chloro-2-propene-1-ol + NAD+ <=> trans-3-Chloroallyl aldehyde + NADH + H+ (R05233, EC 1.1.1.1). Catalysed by S-(hydroxymethyl)glutathione dehydrogenase / alcohol dehydrogenase: Shal_3111, Shal_4033; acetaldehyde dehydrogenase / alcohol dehydrogenase: Shal_2250; alcohol dehydrogenase: Shal_1196, Shal_0083, Shal_4036.
- cis-3-Chloro-2-propene-1-ol => cis-3-Chloroallyl aldehyde. cis-3-Chloro-2-propene-1-ol + NAD+ <=> cis-3-Chloroallyl aldehyde + NADH + H+ (R05234, EC 1.1.1.1). Catalysed by S-(hydroxymethyl)glutathione dehydrogenase / alcohol dehydrogenase: Shal_3111, Shal_4033; acetaldehyde dehydrogenase / alcohol dehydrogenase: Shal_2250; alcohol dehydrogenase: Shal_1196, Shal_0083, Shal_4036.

This pathway is Chloroalkane and chloroalkene degradation - Shewanella halifaxensis.
KEGG pathway shl00625
Class: Metabolism > Xenobiotics biodegradation and metabolism
